Pentose phosphate pathway in unclassified Flavonifractor (metagenomic species pangenome msp_1310)
Subsystem of Gut microbiome atlas model msp_1310, a genome-scale metabolic model of unclassified Flavonifractor (metagenomic species pangenome msp_1310). It holds 12 reactions.
The model file names no subsystems; reactions are grouped by the subsystem or pathway that their identifiers have in BiGG, VMH, KEGG or MetaCyc, so a group may be only a fragment of its pathway.

reaction | equation | compartment | EC | gene rule | PMID
ATP:D-ribose 5-phosphotransferase | ATP + D-Ribose -> ADP + ribose-5-phosphate | cytosol | 2.7.1.15 | - | -
ATP:D-ribose-5-phosphate pyrophosphotransferase | ATP + ribose-5-phosphate -> AMP + PRPP | cytosol | 2.7.6.1 | - | -
D-Ribose 1,5-phosphomutase | Ribose 1-phosphate <-> ribose-5-phosphate | cytosol | 5.4.2.2, 5.4.2.7 | - | -
2-Deoxy-D-ribose-5-phosphate acetaldehyde-lyase | deoxyribose-5-phosphate <-> Acetaldehyde + Glyceraldehyde3-phosphate | cytosol | 4.1.2.4 | - | -
Sedoheptulose-7-phosphate:D-glyceraldehyde-3-phosphate | Glyceraldehyde3-phosphate + Sedoheptulose7-phosphate -> ribose-5-phosphate + D-Xylulose5-phosphate | cytosol | 2.2.1.1 | - | -
Sedoheptulose-7-phosphate:D-glyceraldehyde-3-phosphate | Glyceraldehyde3-phosphate + Sedoheptulose7-phosphate <-> D-fructose-6-phosphate + D-Erythrose4-phosphate | cytosol | 2.2.1.2 | - | -
2-dehydro-3-deoxy-D-gluconate-6-phosphate | 2-Keto-3-deoxy-6-phosphogluconate <-> Pyruvate + Glyceraldehyde3-phosphate | cytosol | 4.1.2.14 | - | -
ATP:2-dehydro-3-deoxy-D-gluconate 6-phosphotransferase | ATP + 2-keto-3-deoxygluconate -> ADP + 2-Keto-3-deoxy-6-phosphogluconate | cytosol | 2.7.1.45 | - | -
ATP:D-Gluconate 6-phosphotransferase | ATP + GLCN -> ADP + 6-Phospho-D-gluconate | cytosol | 2.7.1.12 | - | -
6-Phospho-D-gluconate:NADP+ 2-oxidoreductase (decarboxylating) | NADP + 6-Phospho-D-gluconate <-> NADPH + CO2 + D-Ribulose5-phosphate | cytosol | 1.1.1.44 | - | -
D-arabino-3-Hexulose 6-phosphate formaldehyde-lyase | Formaldehyde + D-Ribulose5-phosphate -> D-arabino-6-Phospho-hex-3-ulose | cytosol | 4.1.2.- | - | -
Deoxyribokinase | ADP + deoxyribose-5-phosphate <-> ATP + Thyminose | cytosol | 2.7.1.15 | - | -